One subsystem of 2490856.3 (emmamglass/ProbioticsAndWomensHealth), a genome-scale metabolic model of Paenibacillus oralis: 9 reactions and 5 genes.
The model file names no subsystems; reactions are grouped by the subsystem or pathway that their identifiers have in BiGG, VMH, KEGG or MetaCyc, so a group may be only a fragment of its pathway.
The model names genes by KEGG entries, such as gei:GEI7407_3530. These are probably homologs, not this organism's own genes.

1. Palmitoyl-Coa Deacylase, EC 3.1.2.2, 3.1.2.22
   Palmitoyl-CoA + H2O => Palmitate + CoA + H+  (cytosol)
   Genes: gei:GEI7407_3530 or cyb:CYB_0112

2. Acetyl-Coa C-Acyltransferase, Putative / 3-Ketoacyl-Coa Thiolase, Putative, EC 2.3.1.16, 2.3.1.9
   Acetyl-CoA + Butyryl-CoA <=> 3-Oxohexanoyl-CoA + CoA  (cytosol)
   Genes: paih:ASL14_05600 or asoc:CB4_00588

3. Enoyl-Coa Hydratase (C8:0), EC 4.2.1.17, 4.2.1.74
   (S)-Hydroxyoctanoyl-CoA <=> (2E)-Octenoyl-CoA + H2O  (cytosol)
   Genes: dex:HWD60_13890

4. Enoyl-Coa Hydratase (C6:0), EC 4.2.1.-, 4.2.1.17, 4.2.1.74
   (S)-Hydroxyhexanoyl-CoA <=> (2E)-Hexenoyl-CoA + H2O  (cytosol)
   Genes: dex:HWD60_13890

5. Enoyl-Coa Hydratase (C14:0), EC 4.2.1.17, 4.2.1.74
   (S)-3-Hydroxytetradecanoyl-CoA <=> (2E)-Tetradecenoyl-CoA + H2O  (cytosol)
   Genes: dex:HWD60_13890

6. Enoyl-Coa Hydratase (C12:0), EC 4.2.1.17, 4.2.1.74
   (S)-3-Hydroxydodecanoyl-CoA <=> (2E)-Dodecenoyl-CoA + H2O  (cytosol)
   Genes: dex:HWD60_13890

7. Enoyl-Coa Hydratase (C10:0), EC 4.2.1.17, 4.2.1.74
   (S)-Hydroxydecanoyl-CoA <=> (2E)-Decenoyl-CoA + H2O  (cytosol)
   Genes: dex:HWD60_13890

8. (3S)-3-Hydroxyacyl-CoA hydro-lyase, EC 4.2.1.-, 4.2.1.134, 4.2.1.17
   (S)-3-Hydroxyacyl-CoA <=> trans-2-Enoyl-CoA + H2O  (cytosol)
   Genes: dex:HWD60_13890

9. Enoyl-Coa Hydratase (C16:0), EC 4.2.1.17, 4.2.1.74
   (S)-3-Hydroxyhexadecanoyl-CoA <=> (2E)-Hexadecenoyl-CoA + H2O  (cytosol)
   Genes: dex:HWD60_13890

Subsystem: Fatty acid elongation